# Phosphatidylinositol 4-kinase alpha (Pi4ka, UniProt A0A0G2K2J3)

Organism: Rattus norvegicus
EC: 2.7.1.67

## Reactions catalysed
1-Phosphatidyl-D-myo-inositol + Adenosine triphosphate => 1-phosphatidyl-1D-myo-inositol 4-phosphate + Adenosine diphosphate
PI(16:0/18:1(9Z)) + Adenosine triphosphate => PIP[4'](16:0/18:1(9Z)) + Adenosine diphosphate

## Function
Acts on phosphatidylinositol (PtdIns) in the first committed step in the production of the second messenger inositol-1,4,5,-trisphosphate.